L-arginine biosynthesis in Parasphingopyxis marina

Class: Amino-acid biosynthesis. Proteins placed by automatic annotation (unreviewed entries).

Sub-pathway: N(2)-acetyl-L-ornithine from L-glutamate
Step 1 of 4: amino-acid N-acetyltransferase (EC 2.3.1.1); glutamate N-acetyltransferase (EC 2.3.1.35). Genes: argJ (H6P80_08830, A0A842HXY7)
  L-glutamate + acetyl-CoA = N-acetyl-L-glutamate + CoA + H(+) [RHEA:24292]
  N(2)-acetyl-L-ornithine + L-glutamate = N-acetyl-L-glutamate + L-ornithine [RHEA:15349]
Step 2 of 4: acetylglutamate kinase (EC 2.7.2.8). Genes: argB (H6P80_00880, A0A842HT16)
  N-acetyl-L-glutamate + ATP = N-acetyl-L-glutamyl 5-phosphate + ADP [RHEA:14629]
Step 3 of 4: N-acetyl-gamma-glutamyl-phosphate reductase (EC 1.2.1.38). Genes: argC (H6P80_11130, A0A842I0J9)
  N-acetyl-L-glutamate 5-semialdehyde + phosphate + NADP(+) = N-acetyl-L-glutamyl 5-phosphate + NADPH + H(+) [RHEA:21588]
Step 4 of 4: acetylornithine transaminase (EC 2.6.1.11). Genes: argD (H6P80_07310, A0A842HY98)
  N(2)-acetyl-L-ornithine + 2-oxoglutarate = N-acetyl-L-glutamate 5-semialdehyde + L-glutamate [RHEA:18049]

Sub-pathway: carbamoyl phosphate from bicarbonate
Step 1 of 1: carbamoyl-phosphate synthase (glutamine-hydrolyzing) (EC 6.3.5.5). Genes: carA (H6P80_08995, A0A842HZ15)
  hydrogencarbonate + L-glutamine + 2 ATP + H2O = carbamoyl phosphate + L-glutamate + 2 ADP + phosphate + 2 H(+) [RHEA:18633]
  L-glutamine + H2O = L-glutamate + NH4(+) [RHEA:15889]
Step 1 of 1: carbamoyl-phosphate synthase (glutamine-hydrolyzing) (EC 6.3.5.5); carbamoyl-phosphate synthase (ammonia) (EC 6.3.4.16). Genes: carB (H6P80_09000, A0A842HUT7)
  hydrogencarbonate + L-glutamine + 2 ATP + H2O = carbamoyl phosphate + L-glutamate + 2 ADP + phosphate + 2 H(+) [RHEA:18633]
  hydrogencarbonate + NH4(+) + 2 ATP = carbamoyl phosphate + 2 ADP + phosphate + 2 H(+) [RHEA:18029]

Sub-pathway: L-arginine from L-ornithine and carbamoyl phosphate
Step 2 of 3: argininosuccinate synthase (EC 6.3.4.5). Genes: argG (H6P80_00840, A0A842HXB4)
  L-citrulline + L-aspartate + ATP = 2-(N(omega)-L-arginino)succinate + AMP + diphosphate + H(+) [RHEA:10932]
Step 3 of 3: argininosuccinate lyase (EC 4.3.2.1). Genes: argH (H6P80_00950, A0A842HSW8)
  2-(N(omega)-L-arginino)succinate = fumarate + L-arginine [RHEA:24020]
